Carbohydrate-active enzymes of one genome, by CAZy family (locus or protein name [GenBank protein]).
Glycoside Hydrolases (GH) in 36 proteins; GlycosylTransferases (GT) in 37 proteins; Carbohydrate Esterases (CE) in 2 proteins; Carbohydrate-Binding Modules (CBM) in 11 proteins

GH1 (1): KVH38_02610 [QXP26202.1]
GH3 (2): KVH38_04800 (NagZ) [QXP26601.1]; KVH38_03625 (BglX) [QXP27626.1]
GH5 (2): KVH38_08570 [QXP27677.1]; KVH38_09815 [QXP27518.1]
GH13 (8): KVH38_00035 [QXP25739.1]; KVH38_06875 [QXP26980.1]; KVH38_06945 [QXP26994.1]; KVH38_06940 (TreS) [QXP26993.1]; KVH38_20705 [QXP25732.1]; KVH38_14055 [QXP24481.1]; KVH38_14050 [QXP24480.1]; KVH38_17065 (TreS) [QXP25048.1]
GH13+CBM20 (1): KVH38_20695 [QXP25730.1]
GH15 (3): KVH38_21595 [QXP27787.1]; KVH38_22000 [QXP27858.1]; KVH38_20770 [QXP27892.1]
GH23 (4): KVH38_06200 [QXP26860.1]; KVH38_08535 [QXP27283.1]; KVH38_03100 [QXP26298.1]; KVH38_01685 (MltF) [QXP26030.1]
GH23+CBM50+CBM50+CBM50 (1): KVH38_07415 [QXP27082.1]
GH37 (1): KVH38_18540 (TreF) [QXP27752.1]
GH39 (1): KVH38_04895 [QXP26620.1]
GH73 (1): KVH38_10130 (FlgJ) [QXP27577.1]
GH77 (1): KVH38_06870 (MalQ) [QXP26979.1]
GH103 (2): KVH38_19235 (MltB) [QXP25460.1]; KVH38_19270 [QXP25467.1]
GH186 (1): KVH38_03630 [QXP27628.1]
GHnc (3): KVH38_21880 [QXP27836.1]; KVH38_04155 (MltG) [QXP26485.1]; KVH38_19240 [QXP25461.1]
GT1 (1): KVH38_18780 [QXP25372.1]
GT2 (8): KVH38_04865 [QXP26614.1]; KVH38_10105 [QXP27572.1]; KVH38_08665 [QXP27307.1]; KVH38_04925 [QXP26626.1]; KVH38_08595 [QXP27294.1]; KVH38_03635 (MdoH) [QXP27627.1]; KVH38_15140 (BcsA) [QXP24690.1]; KVH38_17130 [QXP25061.1]
GT4 (10): KVH38_08655 [QXP27305.1]; KVH38_04905 [QXP26622.1]; KVH38_02600 [QXP26200.1]; KVH38_09735 [QXP27508.1]; KVH38_04880 [QXP26617.1]; KVH38_04890 [QXP26619.1]; KVH38_08660 [QXP27306.1]; KVH38_18965 [QXP25407.1]; KVH38_18950 [QXP25404.1]; KVH38_18920 [QXP25399.1]
GT5 (1): KVH38_06860 (GlgA) [QXP26977.1]
GT9 (2): KVH38_18910 (WaaF) [QXP25397.1]; KVH38_18915 (WaaC) [QXP25398.1]
GT19 (1): KVH38_09485 (LpxB) [QXP27684.1]
GT20 (1): KVH38_00865 (OtsA) [QXP25883.1]
GT26 (1): KVH38_08600 [QXP27295.1]
GT28 (1): KVH38_11695 (MurG) [QXP24030.1]
GT30 (1): KVH38_19040 (WaaA) [QXP25422.1]
GT35 (2): KVH38_05745 (GlgP) [QXP26775.1]; KVH38_14915 [QXP24647.1]
GT51 (3): KVH38_00725 (MrcB) [QXP25861.1]; KVH38_13735 [QXP24420.1]; KVH38_18070 (MtgA) [QXP25235.1]
GT104 (1): KVH38_08735 (EarP) [QXP27320.1]
GT119 (2): KVH38_11700 (FtsW) [QXP24031.1]; KVH38_19230 (RodA) [QXP25459.1]
GT121 (1): KVH38_18980 [QXP25410.1]
GTnc (1): KVH38_22220 [QXP28034.1]
CE4 (1): KVH38_01600 (PuuE) [QXP26015.1]
CE11 (1): KVH38_11665 (LpxC) [QXP24024.1]
CBM41+CBM48+GH13 (1): KVH38_02235 (PulA) [QXP26129.1]
CBM48+GH13 (3): KVH38_06935 (GlgB) [QXP26992.1]; KVH38_06885 (GlgX) [QXP26982.1]; KVH38_06865 (TreZ) [QXP26978.1]
CBM50 (4): KVH38_19765 [QXP27761.1]; KVH38_09375 [QXP27681.1]; KVH38_17000 [QXP25035.1]; KVH38_16195 [QXP24886.1]

Name of this entry: Stutzerimonas stutzeri S116.